A KEGG organism pathway
Organism: Thermosulfurimonas marina (Prokaryotes > Bacteria > Thermodesulfobacteriota > Thermosulfurimonas)
Genes are placed on KEGG's reference pathway by orthology. The organism may not use every step.

Reaction sequence 1
Step 1: UDP-glucose => UDP-glucuronate. UDP-glucose + H2O + 2 NAD+ <=> UDP-glucuronate + 2 NADH + 2 H+ (R00286, EC 1.1.1.22). Catalysed by UDPglucose 6-dehydrogenase: FVE67_01035.
Step 2: UDP-glucuronate <=> UDP-D-galacturonate (R01385, EC 5.1.3.6). Catalysed by UDP-glucuronate 4-epimerase: FVE67_06005.

Name of this pathway: Ascorbate and aldarate metabolism - Thermosulfurimonas marina
KEGG pathway tmai00053
Class: Metabolism > Carbohydrate metabolism

Modules complete in this genome
* UDP-GlcA/GalA biosynthesis, UDP-Glc => UDP-GlcA => UDP-GalA (M00999)
